Organism: Dyadobacter jejuensis. Proteins placed by automatic annotation (unreviewed entries).

Sub-pathway: malonyl-CoA from acetyl-CoA
Step 1 of 1: biotin carboxylase (EC 6.3.4.14). Genes: CLV98_101240 (A0A316AS20)
  N(6)-biotinyl-L-lysyl-[protein] + hydrogencarbonate + ATP = N(6)-carboxybiotinyl-L-lysyl-[protein] + ADP + phosphate + H(+) [RHEA:13501]
Step 1 of 1: acetyl-CoA carboxytransferase (EC 2.1.3.15). Genes: accA (CLV98_103115, A0A316AMR3), accD (CLV98_101322, A0A316AS18)
  N(6)-carboxybiotinyl-L-lysyl-[protein] + acetyl-CoA = N(6)-biotinyl-L-lysyl-[protein] + malonyl-CoA [RHEA:54728]

Pathway: malonyl-CoA biosynthesis (lipid metabolism) in Dyadobacter jejuensis.
